Peptidoglycan recycling in Mariprofundus ferrooxydans PV-1

Class: Cell wall biogenesis. Proteins placed by automatic annotation (unreviewed entries).

Member: anhydro-N-acetylmuramic acid kinase (EC 2.7.1.170). Genes: anmK (SPV1_09628, Q0EZT9)
  1,6-anhydro-N-acetyl-beta-muramate + ATP + H2O = N-acetyl-D-muramate 6-phosphate + ADP + H(+) [RHEA:24952]
